Pathway: Phenylalanine metabolism - Solitalea lacus
KEGG pathway slas00360
Organism: Solitalea lacus (Prokaryotes > Bacteria > Bacteroidota > Solitalea)
The steps and any description are KEGG's general ones. This genome's genes are matched to them by orthology.
Class: Metabolism > Amino acid metabolism

Reactions
Phenylacetyl-CoA => 2-(1,2-Epoxy-1,2-dihydrophenyl)acetyl-CoA. Phenylacetyl-CoA + Oxygen + NADPH + H+ <=> 2-(1,2-Epoxy-1,2-dihydrophenyl)acetyl-CoA + H2O + NADP+ (R09838, EC 1.14.13.149). Catalysed by ring-1,2-phenylacetyl-CoA epoxidase subunit PaaE: L2B55_03460, L2B55_10200.
(3S)-3-Hydroxyadipyl-CoA => 3-Oxoadipyl-CoA. (3S)-3-Hydroxyadipyl-CoA + NAD+ <=> 3-Oxoadipyl-CoA + NADH + H+ (R06941, EC 1.1.1.157). Catalysed by 3-hydroxybutyryl-CoA dehydrogenase: L2B55_10635.
Phenylpyruvate <=> L-Phenylalanine. L-Phenylalanine + 2-Oxoglutarate <=> Phenylpyruvate + L-Glutamate (R00694, EC 2.6.1.1, 2.6.1.9). Catalysed by aspartate aminotransferase: L2B55_11145, L2B55_14165, L2B55_18410; histidinol-phosphate aminotransferase: hisC (L2B55_09385).
D-Phenylalanine => Phenylpyruvate. D-Phenylalanine + H2O + Quinone <=> Phenylpyruvate + Ammonia + Hydroquinone (R01374, EC 1.4.5.1). Catalysed by D-amino-acid dehydrogenase: L2B55_07410.
Phenylpyruvate => 2-Hydroxyphenylacetate. Phenylpyruvate + Oxygen <=> 2-Hydroxyphenylacetate + CO2 (R01372, EC 1.13.11.27). Catalysed by 4-hydroxyphenylpyruvate dioxygenase: hppD (L2B55_05855).
L-Phenylalanine => 2-Phenylacetamide. L-Phenylalanine + Oxygen <=> 2-Phenylacetamide + CO2 (R00698, EC 1.11.1.21). Catalysed by catalase-peroxidase: katG (L2B55_05110).
L-Phenylalanine => L-Tyrosine. Tetrahydrobiopterin + L-Phenylalanine + Oxygen <=> Dihydrobiopterin + L-Tyrosine + H2O (R01795, EC 1.14.16.1). Catalysed by phenylalanine-4-hydroxylase: L2B55_05980.
